Protein biosynthesis > ribosome biogenesis > large ribosomal subunit (LSU) > LSU processome > pre-60S ribosomal subunit nuclear assembly > regulatory GTPase (NUG2)
Utricularia gibba, MapMan bin assignment (PLAZA 5.0)

Identifier: 17.1.2.2.1.15
Parent bin: Protein biosynthesis > ribosome biogenesis > large ribosomal subunit (LSU) > LSU processome > pre-60S ribosomal subunit nuclear assembly

Genes assigned to this bin (1):
- unitig_46.g18324
